Regulon: F775_32334 targets
Species: Aegilops tauschii
Database: PlantRegMap
Method: promoter scan with the factor's binding motif, no further support

Genes with the motif in their promoter (2284):
EPlATAG00000000018, EPlATAG00000000019, EPlATAG00000000051, EPlATAG00000000057, EPlATAG00000000081, EPlATAG00000000102, EPlATAG00000000108, EPlATAG00000000109, EPlATAG00000000116, EPlATAG00000000125, EPlATAG00000000142, EPlATAG00000000215, EPlATAG00000000230, EPlATAG00000000234, EPlATAG00000000249, EPlATAG00000000252, EPlATAG00000000269, EPlATAG00000000274, EPlATAG00000000285, EPlATAG00000000335, EPlATAG00000000356, EPlATAG00000000361, EPlATAG00000000362, EPlATAG00000000376, EPlATAG00000000382,
EPlATAG00000000391, EPlATAG00000000419, EPlATAG00000000428, EPlATAG00000000434, EPlATAG00000000437, EPlATAG00000000464, EPlATAG00000000471, EPlATAG00000000501, EPlATAG00000000505, EPlATAG00000000516, EPlATAG00000000533, EPlATAG00000000552, EPlATAG00000000566, EPlATAG00000000571, EPlATAG00000000579, EPlATAG00000000584, EPlATAG00000000636, EPlATAG00000000647, EPlATAG00000000678, EPlATAG00000000683, EPlATAG00000000698, EPlATAG00000000709, EPlATAG00000000710, EPlATAG00000000712, EPlATAG00000000713,
EPlATAG00000000723, EPlATAG00000000750, EPlATAG00000000753, EPlATAG00000000764, EPlATAG00000000773, EPlATAG00000000776, EPlATAG00000000794, EPlATAG00000000811, EPlATAG00000000821, EPlATAG00000000843, EPlATAG00000000877, EPlATAG00000000890, EPlATAG00000000893, EPlATAG00000000897, EPlATAG00000000907, EPlATAG00000000908, EPlATAG00000000909, EPlATAG00000000950, EPlATAG00000000951, EPlATAG00000000961, EPlATAG00000001009, EPlATAG00000001021, EPlATAG00000001027, EPlATAG00000001042, EPlATAG00000001083,
EPlATAG00000001092, EPlATAG00000001103, EPlATAG00000001120, EPlATAG00000001152, EPlATAG00000001178, EPlATAG00000001246, EPlATAG00000001250, EPlATAG00000001255, EPlATAG00000001291, EPlATAG00000001292, EPlATAG00000001298, EPlATAG00000001313, EPlATAG00000001323, EPlATAG00000001333, EPlATAG00000001340, EPlATAG00000001346, EPlATAG00000001360, EPlATAG00000001365, EPlATAG00000001369, EPlATAG00000001374, EPlATAG00000001383, EPlATAG00000001384, EPlATAG00000001386, EPlATAG00000001422, EPlATAG00000001430,
EPlATAG00000001478, EPlATAG00000001486, EPlATAG00000001506, EPlATAG00000001514, EPlATAG00000001527, EPlATAG00000001583, EPlATAG00000001588, EPlATAG00000001596, EPlATAG00000001620, EPlATAG00000001624, EPlATAG00000001625, EPlATAG00000001635, EPlATAG00000001636, EPlATAG00000001655, EPlATAG00000001661, EPlATAG00000001685, EPlATAG00000001687, EPlATAG00000001695, EPlATAG00000001698, EPlATAG00000001725, EPlATAG00000001739, EPlATAG00000001742, EPlATAG00000001788, EPlATAG00000001793, EPlATAG00000001797,
EPlATAG00000001845, EPlATAG00000001847, EPlATAG00000001848, EPlATAG00000001858, EPlATAG00000001916, EPlATAG00000001963, EPlATAG00000001975, EPlATAG00000002020, EPlATAG00000002063, EPlATAG00000002095, EPlATAG00000002110, EPlATAG00000002115, EPlATAG00000002150, EPlATAG00000002160, EPlATAG00000002161, EPlATAG00000002198, EPlATAG00000002204, EPlATAG00000002208, EPlATAG00000002220, EPlATAG00000002239, EPlATAG00000002252, EPlATAG00000002267, EPlATAG00000002270, EPlATAG00000002274, EPlATAG00000002289,
EPlATAG00000002294, EPlATAG00000002306, EPlATAG00000002327, EPlATAG00000002335, EPlATAG00000002342, EPlATAG00000002347, EPlATAG00000002360, EPlATAG00000002362, EPlATAG00000002371, EPlATAG00000002373, EPlATAG00000002374, EPlATAG00000002396, EPlATAG00000002422, EPlATAG00000002434, EPlATAG00000002435, EPlATAG00000002446, EPlATAG00000002483, EPlATAG00000002494, EPlATAG00000002495, EPlATAG00000002499, EPlATAG00000002520, EPlATAG00000002532, EPlATAG00000002564, EPlATAG00000002600, EPlATAG00000002610,
EPlATAG00000002622, EPlATAG00000002636, EPlATAG00000002671, EPlATAG00000002675, EPlATAG00000002677, EPlATAG00000002695, EPlATAG00000002707, EPlATAG00000002712, EPlATAG00000002734, EPlATAG00000002739, EPlATAG00000002745, EPlATAG00000002764, EPlATAG00000002775, EPlATAG00000002786, EPlATAG00000002794, EPlATAG00000002803, EPlATAG00000002826, EPlATAG00000002832, EPlATAG00000002861, EPlATAG00000002898, EPlATAG00000002911, EPlATAG00000002960, EPlATAG00000003006, EPlATAG00000003014, EPlATAG00000003016,
EPlATAG00000003024, EPlATAG00000003031, EPlATAG00000003070, EPlATAG00000003085, EPlATAG00000003086, EPlATAG00000003115, F775_00007, F775_00017, F775_00044, F775_00051, F775_00052, F775_00068, F775_00073, F775_00155, F775_00222, F775_00239, F775_00243, F775_00280, F775_00324, F775_00345, F775_00362, F775_00394, F775_00449, F775_00461, F775_00473,
F775_00475, F775_00482, F775_00486, F775_00501, F775_00502, F775_00520, F775_00550, F775_00561, F775_00601, F775_00605, F775_00635, F775_00638, F775_00648, F775_00652, F775_00668, F775_00687, F775_00689, F775_00691, F775_00717, F775_00719, F775_00729, F775_00735, F775_00738, F775_00754, F775_00764,
F775_00769, F775_00775, F775_00786, F775_00787, F775_00796, F775_00848, F775_00868, F775_00878, F775_00882, F775_00884, F775_00901, F775_00906, F775_00928, F775_00932, F775_00962, F775_00963, F775_00977, F775_01013, F775_01033, F775_01039, F775_01041, F775_01045, F775_01050, F775_01057, F775_01083,
F775_01092, F775_01110, F775_01126, F775_01131, F775_01140, F775_01150, F775_01158, F775_01164, F775_01180, F775_01182, F775_01184, F775_01189, F775_01202, F775_01211, F775_01292, F775_01314, F775_01326, F775_01329, F775_01370, F775_01371, F775_01378, F775_01380, F775_01382, F775_01401, F775_01412,
F775_01428, F775_01452, F775_01453, F775_01464, F775_01478, F775_01485, F775_01569, F775_01617, F775_01621, F775_01628, F775_01642, F775_01648, F775_01658, F775_01663, F775_01664, F775_01686, F775_01687, F775_01702, F775_01704, F775_01711, F775_01734, F775_01751, F775_01778, F775_01780, F775_01815,
F775_01821, F775_01823, F775_01829, F775_01837, F775_01842, F775_01849, F775_01851, F775_01870, F775_01888, F775_01905, F775_01923, F775_01928, F775_01961, F775_01975, F775_02014, F775_02018, F775_02025, F775_02033, F775_02050, F775_02089, F775_02124, F775_02142, F775_02151, F775_02175, F775_02177,
F775_02208, F775_02244, F775_02273, F775_02274, F775_02306, F775_02325, F775_02347, F775_02405, F775_02430, F775_02437, F775_02450, F775_02464, F775_02500, F775_02513, F775_02519, F775_02575, F775_02644, F775_02670, F775_02675, F775_02687, F775_02706, F775_02710, F775_02711, F775_02734, F775_02745,
F775_02758, F775_02762, F775_02827, F775_02831, F775_02845, F775_02847, F775_02850, F775_02853, F775_02875, F775_02883, F775_02896, F775_02898, F775_02901, F775_02922, F775_02932, F775_02961, F775_02965, F775_02968, F775_03043, F775_03047, F775_03050, F775_03074, F775_03100, F775_03132, F775_03137,
F775_03146, F775_03178, F775_03182, F775_03206, F775_03245, F775_03248, F775_03260, F775_03271, F775_03277, F775_03283, F775_03293, F775_03306, F775_03340, F775_03367, F775_03370, F775_03386, F775_03413, F775_03449, F775_03457, F775_03477, F775_03498, F775_03520, F775_03550, F775_03567, F775_03581,
F775_03601, F775_03603, F775_03612, F775_03661, F775_03687, F775_03706, F775_03717, F775_03752, F775_03761, F775_03764, F775_03778, F775_03779, F775_03786, F775_03819, F775_03829, F775_03837, F775_03849, F775_03892, F775_03912, F775_03917, F775_03925, F775_03945, F775_03946, F775_03953, F775_03976,
F775_03995, F775_04001, F775_04017, F775_04038, F775_04052, F775_04077, F775_04117, F775_04143, F775_04171, F775_04182, F775_04183, F775_04188, F775_04192, F775_04198, F775_04220, F775_04239, F775_04249, F775_04262, F775_04318, F775_04347, F775_04353, F775_04399, F775_04402, F775_04416, F775_04417,
F775_04421, F775_04427, F775_04455, F775_04464, F775_04470, F775_04497, F775_04501, F775_04608, F775_04613, F775_04614, F775_04619, F775_04670, F775_04722, F775_04737, F775_04738, F775_04769, F775_04792, F775_04820, F775_04844, F775_04860, F775_04874, F775_04886, F775_04904, F775_04908, F775_04926,
F775_04960, F775_04972, F775_04988, F775_05034, F775_05057, F775_05068, F775_05080, F775_05095, F775_05099, F775_05133, F775_05141, F775_05192, F775_05196, F775_05208, F775_05215, F775_05252, F775_05265, F775_05267, F775_05284, F775_05299, F775_05301, F775_05338, F775_05353, F775_05354, F775_05395,
F775_05404, F775_05458, F775_05465, F775_05476, F775_05489, F775_05529, F775_05532, F775_05548, F775_05561, F775_05569, F775_05571, F775_05610, F775_05625, F775_05633, F775_05664, F775_05729, F775_05737, F775_05756, F775_05815, F775_05869, F775_05880, F775_05893, F775_05904, F775_05916, F775_05936,
F775_05939, F775_05979, F775_05997, F775_06009, F775_06013, F775_06030, F775_06035, F775_06056, F775_06061, F775_06069, F775_06098, F775_06130, F775_06156, F775_06186, F775_06201, F775_06230, F775_06239, F775_06286, F775_06287, F775_06289, F775_06314, F775_06321, F775_06366, F775_06370, F775_06391,
F775_06439, F775_06446, F775_06451, F775_06490, F775_06521, F775_06528, F775_06561, F775_06589, F775_06605, F775_06631, F775_06636, F775_06639, F775_06663, F775_06715, F775_06723, F775_06746, F775_06790, F775_06793, F775_06804, F775_06806, F775_06819, F775_06823, F775_06827, F775_06843, F775_06861,
F775_06863, F775_06867, F775_06870, F775_06899, F775_06939, F775_06947, F775_06960, F775_06978, F775_07044, F775_07051, F775_07062, F775_07064, F775_07065, F775_07125, F775_07128, F775_07168, F775_07227, F775_07245, F775_07250, F775_07273, F775_07274, F775_07336, F775_07343, F775_07399, F775_07417,
F775_07431, F775_07438, F775_07490, F775_07513, F775_07521, F775_07562, F775_07632, F775_07633, F775_07658, F775_07665, F775_07668, F775_07681, F775_07683, F775_07689, F775_07696, F775_07703, F775_07727, F775_07730, F775_07731, F775_07743, F775_07748, F775_07775, F775_07779, F775_07793, F775_07796,
F775_07799, F775_07817, F775_07827, F775_07843, F775_07898, F775_07906, F775_07954, F775_07955, F775_07964, F775_07969, F775_07973, F775_07982, F775_08004, F775_08010, F775_08051, F775_08052, F775_08073, F775_08106, F775_08109, F775_08129, F775_08145, F775_08147, F775_08160, F775_08184, F775_08198,
F775_08231, F775_08239, F775_08246, F775_08256, F775_08285, F775_08289, F775_08297, F775_08304, F775_08305, F775_08306, F775_08327, F775_08330, F775_08346, F775_08384, F775_08403, F775_08440, F775_08441, F775_08446, F775_08447, F775_08448, F775_08472, F775_08494, F775_08522, F775_08548, F775_08555,
F775_08577, F775_08591, F775_08623, F775_08626, F775_08643, F775_08657, F775_08680, F775_08687, F775_08705, F775_08728, F775_08759, F775_08769, F775_08771, F775_08788, F775_08798, F775_08840, F775_08852, F775_08873, F775_08912, F775_08924, F775_08927, F775_08937, F775_08954, F775_08969, F775_08985,
F775_09021, F775_09054, F775_09058, F775_09072, F775_09094, F775_09104, F775_09120, F775_09136, F775_09151, F775_09163, F775_09179, F775_09227, F775_09242, F775_09245, F775_09257, F775_09272, F775_09293, F775_09361, F775_09367, F775_09406, F775_09497, F775_09505, F775_09553, F775_09572, F775_09582,
F775_09616, F775_09626, F775_09634, F775_09669, F775_09674, F775_09691, F775_09692, F775_09693, F775_09708, F775_09710, F775_09717, F775_09724, F775_09742, F775_09746, F775_09755, F775_09788, F775_09798, F775_09828, F775_09832, F775_09837, F775_09866, F775_09883, F775_09895, F775_09907, F775_09942,
F775_09945, F775_09957, F775_09958, F775_10001, F775_10025, F775_10029, F775_10048, F775_10079, F775_10080, F775_10090, F775_10091, F775_10107, F775_10115, F775_10123, F775_10167, F775_10172, F775_10188, F775_10201, F775_10245, F775_10249, F775_10318, F775_10335, F775_10349, F775_10360, F775_10451,
F775_10555, F775_10562, F775_10577, F775_10597, F775_10607, F775_10616, F775_10628, F775_10685, F775_10703, F775_10717, F775_10749, F775_10760, F775_10769, F775_10787, F775_10795, F775_10797, F775_10814, F775_10818, F775_10833, F775_10847, F775_10851, F775_10890, F775_10904, F775_10910, F775_10917,
F775_10936, F775_10942, F775_10954, F775_10965, F775_10977, F775_10978, F775_10987, F775_10995, F775_11038, F775_11043, F775_11061, F775_11065, F775_11088, F775_11090, F775_11105, F775_11132, F775_11140, F775_11150, F775_11170, F775_11207, F775_11212, F775_11214, F775_11217, F775_11249, F775_11250,
F775_11308, F775_11325, F775_11391, F775_11410, F775_11414, F775_11427, F775_11473, F775_11476, F775_11481, F775_11495, F775_11506, F775_11515, F775_11533, F775_11544, F775_11560, F775_11565, F775_11575, F775_11579, F775_11589, F775_11594, F775_11613, F775_11639, F775_11641, F775_11647, F775_11649,
F775_11651, F775_11653, F775_11654, F775_11670, F775_11683, F775_11737, F775_11759, F775_11767, F775_11770, F775_11777, F775_11781, F775_11794, F775_11804, F775_11810, F775_11846, F775_11852, F775_11858, F775_11924, F775_11931, F775_11980, F775_11989, F775_12013, F775_12042, F775_12063, F775_12100,
F775_12118, F775_12123, F775_12206, F775_12229, F775_12280, F775_12290, F775_12293, F775_12295, F775_12328, F775_12336, F775_12357, F775_12371, F775_12376, F775_12385, F775_12419, F775_12427, F775_12431, F775_12481, F775_12497, F775_12503, F775_12515, F775_12516, F775_12518, F775_12526, F775_12546,
F775_12547, F775_12552, F775_12562, F775_12565, F775_12573, F775_12620, F775_12631, F775_12648, F775_12661, F775_12669, F775_12676, F775_12691, F775_12703, F775_12726, F775_12728, F775_12765, F775_12766, F775_12768, F775_12776, F775_12777, F775_12801, F775_12835, F775_12903, F775_12909, F775_12912,
F775_12921, F775_12923, F775_12966, F775_13002, F775_13038, F775_13060, F775_13077, F775_13093, F775_13141, F775_13158, F775_13160, F775_13203, F775_13216, F775_13221, F775_13230, F775_13248, F775_13261, F775_13269, F775_13284, F775_13285, F775_13301, F775_13303, F775_13311, F775_13316, F775_13318,
F775_13328, F775_13342, F775_13351, F775_13382, F775_13388, F775_13407, F775_13432, F775_13450, F775_13506, F775_13509, F775_13532, F775_13542, F775_13550, F775_13598, F775_13619, F775_13642, F775_13650, F775_13682, F775_13683, F775_13684, F775_13704, F775_13708, F775_13723, F775_13736, F775_13769,
F775_13770, F775_13817, F775_13839, F775_13840, F775_13856, F775_13882, F775_13923, F775_13924, F775_13926, F775_13950, F775_13965, F775_13995, F775_13998, F775_14007, F775_14024, F775_14028, F775_14074, F775_14090, F775_14163, F775_14183, F775_14188, F775_14190, F775_14217, F775_14218, F775_14219,
F775_14234, F775_14238, F775_14253, F775_14278, F775_14283, F775_14287, F775_14288, F775_14291, F775_14322, F775_14332, F775_14338, F775_14374, F775_14387, F775_14454, F775_14462, F775_14467, F775_14509, F775_14526, F775_14529, F775_14531, F775_14542, F775_14550, F775_14573, F775_14594, F775_14609,
F775_14620, F775_14668, F775_14690, F775_14709, F775_14710, F775_14714, F775_14759, F775_14761, F775_14773, F775_14780, F775_14789, F775_14812, F775_14834, F775_14852, F775_14853, F775_14873, F775_14877, F775_14879, F775_14953, F775_14984, F775_14994, F775_15037, F775_15055, F775_15057, F775_15134,
F775_15140, F775_15154, F775_15157, F775_15175, F775_15218, F775_15239, F775_15243, F775_15259, F775_15265, F775_15307, F775_15313, F775_15315, F775_15336, F775_15351, F775_15357, F775_15382, F775_15393, F775_15450, F775_15484, F775_15518, F775_15565, F775_15596, F775_15607, F775_15622, F775_15636,
F775_15637, F775_15665, F775_15826, F775_15852, F775_15879, F775_15882, F775_15915, F775_15929, F775_15939, F775_15987, F775_16004, F775_16059, F775_16078, F775_16083, F775_16113, F775_16123, F775_16140, F775_16142, F775_16144, F775_16177, F775_16186, F775_16192, F775_16208, F775_16266, F775_16277,
F775_16280, F775_16282, F775_16298, F775_16312, F775_16321, F775_16323, F775_16330, F775_16360, F775_16368, F775_16372, F775_16393, F775_16394, F775_16446, F775_16454, F775_16457, F775_16458, F775_16465, F775_16487, F775_16498, F775_16517, F775_16530, F775_16569, F775_16591, F775_16592, F775_16596,
F775_16634, F775_16652, F775_16724, F775_16760, F775_16784, F775_16803, F775_16831, F775_16897, F775_16908, F775_16944, F775_16972, F775_16978, F775_16979, F775_16984, F775_16999, F775_17006, F775_17050, F775_17120, F775_17124, F775_17191, F775_17198, F775_17199, F775_17200, F775_17202, F775_17203,
F775_17264, F775_17282, F775_17335, F775_17350, F775_17364, F775_17380, F775_17385, F775_17397, F775_17404, F775_17410, F775_17463, F775_17470, F775_17481, F775_17483, F775_17484, F775_17527, F775_17533, F775_17583, F775_17599, F775_17618, F775_17620, F775_17623, F775_17624, F775_17650, F775_17656,
F775_17687, F775_17691, F775_17693, F775_17694, F775_17707, F775_17738, F775_17750, F775_17766, F775_17793, F775_17802, F775_17825, F775_17850, F775_17859, F775_17861, F775_17869, F775_17891, F775_17913, F775_17917, F775_17937, F775_17944, F775_17974, F775_18004, F775_18017, F775_18055, F775_18102,
F775_18123, F775_18142, F775_18155, F775_18156, F775_18184, F775_18192, F775_18242, F775_18252, F775_18310, F775_18316, F775_18318, F775_18330, F775_18335, F775_18354, F775_18380, F775_18389, F775_18409, F775_18416, F775_18425, F775_18460, F775_18478, F775_18485, F775_18506, F775_18521, F775_18550,
F775_18598, F775_18599, F775_18635, F775_18639, F775_18645, F775_18661, F775_18699, F775_18754, F775_18774, F775_18777, F775_18781, F775_18834, F775_18839, F775_18845, F775_18864, F775_18866, F775_18870, F775_18873, F775_18889, F775_18896, F775_18914, F775_18930, F775_18931, F775_18953, F775_18966,
F775_18974, F775_18983, F775_19002, F775_19023, F775_19083, F775_19091, F775_19121, F775_19155, F775_19175, F775_19181, F775_19184, F775_19186, F775_19192, F775_19196, F775_19215, F775_19249, F775_19268, F775_19293, F775_19297, F775_19324, F775_19330, F775_19333, F775_19353, F775_19359, F775_19366,
F775_19397, F775_19407, F775_19411, F775_19421, F775_19451, F775_19473, F775_19479, F775_19491, F775_19512, F775_19574, F775_19604, F775_19610, F775_19633, F775_19636, F775_19641, F775_19648, F775_19684, F775_19686, F775_19690, F775_19707, F775_19710, F775_19735, F775_19748, F775_19763, F775_19785,
F775_19786, F775_19809, F775_19840, F775_19848, F775_19859, F775_19878, F775_19908, F775_19956, F775_19984, F775_19988, F775_20038, F775_20109, F775_20116, F775_20135, F775_20136, F775_20147, F775_20196, F775_20210, F775_20234, F775_20261, F775_20282, F775_20296, F775_20358, F775_20359, F775_20365,
F775_20368, F775_20384, F775_20391, F775_20402, F775_20433, F775_20455, F775_20465, F775_20496, F775_20549, F775_20550, F775_20563, F775_20567, F775_20593, F775_20616, F775_20637, F775_20642, F775_20647, F775_20662, F775_20666, F775_20718, F775_20733, F775_20741, F775_20787, F775_20794, F775_20795,
F775_20796, F775_20800, F775_20803, F775_20804, F775_20822, F775_20826, F775_20855, F775_20862, F775_20884, F775_20902, F775_20921, F775_20969, F775_20972, F775_20980, F775_21003, F775_21005, F775_21047, F775_21070, F775_21090, F775_21109, F775_21118, F775_21130, F775_21141, F775_21144, F775_21150,
F775_21166, F775_21202, F775_21211, F775_21212, F775_21229, F775_21236, F775_21240, F775_21255, F775_21284, F775_21317, F775_21364, F775_21393, F775_21506, F775_21579, F775_21582, F775_21587, F775_21591, F775_21652, F775_21662, F775_21682, F775_21683, F775_21748, F775_21751, F775_21760, F775_21774,
F775_21803, F775_21856, F775_21875, F775_21896, F775_21903, F775_21908, F775_21913, F775_21932, F775_21943, F775_21998, F775_22008, F775_22024, F775_22056, F775_22080, F775_22121, F775_22127, F775_22165, F775_22174, F775_22175, F775_22201, F775_22211, F775_22223, F775_22246, F775_22265, F775_22266,
F775_22270, F775_22290, F775_22300, F775_22302, F775_22331, F775_22340, F775_22398, F775_22404, F775_22405, F775_22432, F775_22440, F775_22442, F775_22456, F775_22457, F775_22459, F775_22504, F775_22508, F775_22514, F775_22521, F775_22548, F775_22556, F775_22612, F775_22625, F775_22674, F775_22687,
F775_22711, F775_22712, F775_22715, F775_22719, F775_22728, F775_22744, F775_22810, F775_22832, F775_22843, F775_22844, F775_22893, F775_22919, F775_22956, F775_22966, F775_22972, F775_22998, F775_23014, F775_23051, F775_23059, F775_23060, F775_23076, F775_23079, F775_23224, F775_23234, F775_23250,
F775_23290, F775_23305, F775_23312, F775_23336, F775_23348, F775_23349, F775_23372, F775_23376, F775_23393, F775_23431, F775_23433, F775_23461, F775_23472, F775_23479, F775_23494, F775_23516, F775_23537, F775_23564, F775_23577, F775_23581, F775_23602, F775_23623, F775_23631, F775_23639, F775_23647,
F775_23665, F775_23667, F775_23669, F775_23678, F775_23683, F775_23701, F775_23704, F775_23755, F775_23762, F775_23767, F775_23775, F775_23791, F775_23802, F775_23822, F775_23825, F775_23894, F775_23902, F775_23907, F775_23918, F775_23925, F775_23935, F775_24005, F775_24050, F775_24077, F775_24081,
F775_24086, F775_24102, F775_24103, F775_24116, F775_24124, F775_24172, F775_24173, F775_24182, F775_24211, F775_24212, F775_24238, F775_24256, F775_24278, F775_24312, F775_24384, F775_24388, F775_24390, F775_24393, F775_24397, F775_24430, F775_24435, F775_24456, F775_24485, F775_24488, F775_24501,
F775_24527, F775_24560, F775_24565, F775_24577, F775_24589, F775_24606, F775_24621, F775_24637, F775_24639, F775_24684, F775_24700, F775_24735, F775_24799, F775_24827, F775_24832, F775_24834, F775_24847, F775_24852, F775_24854, F775_24861, F775_24876, F775_24882, F775_24888, F775_24898, F775_24921,
F775_24923, F775_24934, F775_24946, F775_24956, F775_24982, F775_25035, F775_25071, F775_25084, F775_25105, F775_25111, F775_25136, F775_25146, F775_25203, F775_25204, F775_25215, F775_25240, F775_25274, F775_25300, F775_25305, F775_25319, F775_25331, F775_25332, F775_25337, F775_25338, F775_25358,
F775_25379, F775_25454, F775_25463, F775_25478, F775_25489, F775_25518, F775_25524, F775_25548, F775_25572, F775_25581, F775_25592, F775_25613, F775_25615, F775_25623, F775_25626, F775_25679, F775_25686, F775_25732, F775_25744, F775_25748, F775_25785, F775_25857, F775_25872, F775_25875, F775_25907,
F775_25909, F775_25931, F775_25995, F775_26000, F775_26007, F775_26036, F775_26058, F775_26078, F775_26080, F775_26081, F775_26088, F775_26119, F775_26124, F775_26126, F775_26139, F775_26146, F775_26168, F775_26174, F775_26187, F775_26210, F775_26212, F775_26262, F775_26266, F775_26271, F775_26272,
F775_26280, F775_26293, F775_26312, F775_26349, F775_26410, F775_26438, F775_26452, F775_26478, F775_26482, F775_26483, F775_26500, F775_26516, F775_26590, F775_26597, F775_26636, F775_26650, F775_26657, F775_26660, F775_26669, F775_26697, F775_26729, F775_26772, F775_26789, F775_26809, F775_26846,
F775_26858, F775_26875, F775_26882, F775_26893, F775_26898, F775_26903, F775_26922, F775_26926, F775_26930, F775_26973, F775_26977, F775_26978, F775_26983, F775_26986, F775_27008, F775_27032, F775_27095, F775_27097, F775_27122, F775_27164, F775_27165, F775_27169, F775_27183, F775_27219, F775_27248,
F775_27302, F775_27304, F775_27344, F775_27354, F775_27392, F775_27402, F775_27405, F775_27412, F775_27415, F775_27452, F775_27481, F775_27508, F775_27512, F775_27514, F775_27548, F775_27550, F775_27553, F775_27566, F775_27580, F775_27584, F775_27585, F775_27612, F775_27661, F775_27663, F775_27735,
F775_27755, F775_27808, F775_27813, F775_27819, F775_27827, F775_27832, F775_27843, F775_27857, F775_27884, F775_27927, F775_27929, F775_27958, F775_27961, F775_27983, F775_28015, F775_28032, F775_28040, F775_28045, F775_28047, F775_28050, F775_28072, F775_28079, F775_28106, F775_28131, F775_28140,
F775_28151, F775_28160, F775_28161, F775_28178, F775_28188, F775_28220, F775_28222, F775_28250, F775_28280, F775_28325, F775_28329, F775_28330, F775_28334, F775_28338, F775_28342, F775_28349, F775_28393, F775_28396, F775_28402, F775_28445, F775_28463, F775_28470, F775_28490, F775_28492, F775_28505,
F775_28514, F775_28554, F775_28558, F775_28572, F775_28580, F775_28645, F775_28650, F775_28652, F775_28725, F775_28741, F775_28756, F775_28770, F775_28775, F775_28857, F775_28873, F775_28879, F775_28880, F775_28891, F775_28922, F775_28941, F775_28944, F775_28953, F775_28977, F775_28981, F775_29016,
F775_29030, F775_29035, F775_29049, F775_29057, F775_29062, F775_29087, F775_29090, F775_29108, F775_29134, F775_29145, F775_29155, F775_29190, F775_29213, F775_29228, F775_29238, F775_29239, F775_29244, F775_29247, F775_29257, F775_29258, F775_29283, F775_29321, F775_29348, F775_29377, F775_29384,
F775_29385, F775_29391, F775_29399, F775_29411, F775_29428, F775_29431, F775_29446, F775_29478, F775_29491, F775_29493, F775_29501, F775_29505, F775_29506, F775_29512, F775_29517, F775_29534, F775_29558, F775_29563, F775_29588, F775_29589, F775_29591, F775_29597, F775_29599, F775_29623, F775_29628,
F775_29633, F775_29706, F775_29722, F775_29723, F775_29730, F775_29733, F775_29750, F775_29775, F775_29780, F775_29781, F775_29798, F775_29812, F775_29821, F775_29840, F775_29855, F775_29886, F775_29888, F775_29911, F775_29915, F775_29928, F775_29946, F775_29948, F775_29949, F775_29953, F775_29954,
F775_29970, F775_29977, F775_29985, F775_30000, F775_30007, F775_30010, F775_30013, F775_30023, F775_30024, F775_30058, F775_30075, F775_30089, F775_30100, F775_30106, F775_30122, F775_30128, F775_30134, F775_30140, F775_30156, F775_30164, F775_30183, F775_30189, F775_30198, F775_30223, F775_30239,
F775_30250, F775_30261, F775_30276, F775_30279, F775_30304, F775_30317, F775_30325, F775_30333, F775_30343, F775_30346, F775_30381, F775_30416, F775_30454, F775_30487, F775_30490, F775_30504, F775_30518, F775_30570, F775_30578, F775_30609, F775_30686, F775_30714, F775_30716, F775_30727, F775_30736,
F775_30738, F775_30756, F775_30768, F775_30785, F775_30805, F775_30813, F775_30815, F775_30819, F775_30820, F775_30839, F775_30891, F775_30902, F775_30908, F775_30909, F775_30927, F775_30928, F775_30937, F775_30943, F775_30944, F775_30950, F775_30964, F775_30968, F775_30990, F775_31025, F775_31034,
F775_31047, F775_31057, F775_31058, F775_31076, F775_31103, F775_31110, F775_31119, F775_31120, F775_31121, F775_31144, F775_31160, F775_31161, F775_31167, F775_31206, F775_31215, F775_31226, F775_31229, F775_31235, F775_31244, F775_31249, F775_31262, F775_31313, F775_31356, F775_31365, F775_31367,
F775_31384, F775_31385, F775_31388, F775_31402, F775_31424, F775_31439, F775_31442, F775_31502, F775_31522, F775_31532, F775_31559, F775_31576, F775_31594, F775_31596, F775_31619, F775_31635, F775_31670, F775_31680, F775_31766, F775_31786, F775_31788, F775_31854, F775_31920, F775_31932, F775_31950,
F775_31994, F775_32023, F775_32026, F775_32038, F775_32055, F775_32056, F775_32069, F775_32085, F775_32087, F775_32092, F775_32096, F775_32125, F775_32146, F775_32158, F775_32171, F775_32176, F775_32178, F775_32198, F775_32216, F775_32232, F775_32238, F775_32243, F775_32278, F775_32297, F775_32298,
F775_32307, F775_32320, F775_32324, F775_32346, F775_32347, F775_32363, F775_32387, F775_32392, F775_32425, F775_32428, F775_32461, F775_32513, F775_32524, F775_32563, F775_32578, F775_32583, F775_32685, F775_32686, F775_32690, F775_32750, F775_32808, F775_32832, F775_32833, F775_32870, F775_32890,
F775_32906, F775_32919, F775_32951, F775_32956, F775_32971, F775_32975, F775_32994, F775_32996, F775_33025, F775_33053, F775_33058, F775_33077, F775_33079, F775_33083, F775_33101, F775_33102, F775_33108, F775_33116, F775_33121, F775_33136, F775_33197, F775_33199, F775_33214, F775_33223, F775_33231,
F775_33240, F775_33258, F775_33275, F775_33289, F775_33302, F775_42254, F775_42276, F775_42284, F775_42286, F775_42308, F775_42309, F775_42338, F775_42362, F775_42372, F775_42376, F775_42380, F775_42388, F775_42411, F775_42420, F775_42423, F775_42453, F775_42470, F775_42508, F775_42512, F775_42532,
F775_42545, F775_42557, F775_42578, F775_42611, F775_42624, F775_42638, F775_42640, F775_42669, F775_42687, F775_42694, F775_42702, F775_42707, F775_42713, F775_42734, F775_42739, F775_42744, F775_42748, F775_42759, F775_42760, F775_42763, F775_42777, F775_42792, F775_42799, F775_42804, F775_42825,
F775_42840, F775_42841, F775_42868, F775_42875, F775_42927, F775_42940, F775_42946, F775_42966, F775_42968, F775_42976, F775_42979, F775_43004, F775_43007, F775_43019, F775_43038, F775_43043, F775_43059, F775_43062, F775_43083, F775_43085, F775_43091, F775_43097, F775_43098, F775_43107, F775_43119,
F775_43127, F775_43132, F775_43159, F775_43167, F775_43206, F775_43227, F775_43235, F775_43243, F775_43249, F775_43263, F775_43272, F775_43274, F775_43283, F775_43285, F775_43286, F775_43290, F775_43304, F775_43318, F775_43319, F775_43344, F775_43348, F775_43349, F775_43355, F775_43368, F775_43370,
F775_43396, F775_43420, F775_43462, F775_43468, F775_43485, F775_43494, F775_43500, F775_43509, F775_43532, F775_43551, F775_43559, F775_43573, F775_43575, F775_43600, F775_43603, F775_43611, F775_43616, F775_43640, F775_43644, F775_43656, F775_43661, F775_43673, F775_43679, F775_43714, F775_43718,
F775_43723, F775_43762, F775_43785, F775_43793, F775_43795, F775_43805, F775_43827, F775_43834, F775_43844, F775_43848, F775_43873, F775_43876, F775_43881, F775_43907, F775_43916, F775_43954, F775_43958, F775_43960, F775_44042, F775_44051, F775_44060, F775_44065, F775_44088, F775_44093, F775_52082,
F775_52095, F775_52132, F775_52139, F775_52148, F775_52154, F775_52166, F775_52187, F775_52190, F775_52207, F775_52214, F775_52218, F775_52221, F775_52259, F775_52270, F775_52289, F775_52314, F775_52316, F775_52319, F775_52360, F775_52366, F775_52381, F775_52390, F775_52404, F775_52410, F775_52429,
F775_52535, F775_52562, F775_52572, F775_52599, F775_52607, F775_52614, F775_52640, F775_52677, F775_52697
